Organism: Coffea canephora
Source: MapMan bin assignment (PLAZA 5.0)

Genes assigned to this bin (4):
Cc01_g17120, Cc03_g11300, Cc06_g05590, Cc08_g00420

MapMan bin: Solute transport > carrier-mediated transport > DMT superfamily > solute transporter (TPPT)
Identifier: 24.2.1.7
Parent bin: Solute transport > carrier-mediated transport > DMT superfamily
